Intu
Organism: Mus musculus (translated from human by orthology)
Evidence: text mining, prediction, high-throughput screens or automatic expansion of pathway diagrams; not curated as such by hand
Identifier: Q059U7
Protein name: Protein inturned

Text-mined or predicted regulation:
- Transcription factors without a cited paper, each regulates transcription of Intu: Cebpa, Ctcf, Fos, Gata3, Runx1, Stat1 [PAZAR, DoRothEA confidence D]; Foxa1 [JASPAR, PAZAR, DoRothEA confidence C]; Usf1 [ENCODE-proximal]